L-lysine degradation via saccharopine pathway in Paracidovorax anthurii

Class: Amino-acid degradation. Proteins placed by automatic annotation (unreviewed entries).

Sub-pathway: glutaryl-CoA from L-lysine
Step 6 of 6: dihydrolipoyllysine-residue succinyltransferase (EC 2.3.1.61). Genes: AX018_100574 (A0A328ZJN7)
  N(6)-[(R)-dihydrolipoyl]-L-lysyl-[protein] + succinyl-CoA = N(6)-[(R)-S(8)-succinyldihydrolipoyl]-L-lysyl-[protein] + CoA [RHEA:15213]
